glycerol-3-phosphate to fumarate electron transfer in Paragemmobacter aquarius
Subsystem of Gemmobacter-aquarius (paromita98/RECONSTRUCTION-OF-GENOME-SCALE-METABOLIC-MODEL), a genome-scale metabolic model of Paragemmobacter aquarius. It holds 13 reactions and 3 genes.

1. glycerol-3-phosphate dehydrogenase (menaquinone 7), EC 1.1.5.3
   Glycerol-3-phosphate + Menaquinone 7 → Glycerone-phosphate + mql7  (cytosol)
   Genes: NZ_CP028918_1_716013_714517

2. sn-glycerol 3-phosphate:ubiquinone-8 oxidoreductase, EC 1.1.5.3
   Glycerol-3-phosphate + Ubiquinone-8 → Glycerone-phosphate + Ubiquinol-8  (cytosol)
   Genes: NZ_CP028918_1_716013_714517

3. glycerol-3-phosphate dehydrogenase (methylmenaquinone 7), EC 1.1.5.3
   Glycerol-3-phosphate + methylmenaquinone 7 → Glycerone-phosphate + methymenaquinol 7  (cytosol)
   Genes: NZ_CP028918_1_716013_714517

4. sn-glycerol 3-phosphate:ubiquinone oxidoreductase, EC 1.1.5.3
   Glycerol-3-phosphate + Q → Glycerone-phosphate + QH2  (cytosol)
   Genes: NZ_CP028918_1_716013_714517

5. sn-glycerol 3-phosphate:quinone oxidoreductase, EC 1.1.5.3
   Glycerol-3-phosphate + Chinone → Glycerone-phosphate + Quinol  (cytosol)
   Genes: NZ_CP028918_1_716013_714517

6. fumarate reductase, EC 1.3.5.1
   Fumarate + Menaquinol 8 → Succinate + Menaquinone 8  (cytosol)
   Genes: NZ_CP028918_1_2706923_2706237

7. fumarate reductase complex (i.e. FRD, involved in anaerobic respiration, repressed in aerobic respiration), EC 1.3.5.1
   Succinate + Ubiquinone-8 → Fumarate + Ubiquinol-8  (cytosol)
   Genes: NZ_CP028918_1_2706923_2706237 or NZ_CP028918_1_2709538_2707760

8. fumarate reductase, EC 1.3.5.1
   Fumarate + 2-Demethylmenaquinol 8 → Succinate + 2-Demethylmenaquinone 8  (cytosol)
   Genes: NZ_CP028918_1_2706923_2706237

9. Succinic dehydrogenase, EC 1.3.5.1
   Succinate + Ubiquinone-6 → Fumarate + Ubiquinol-6  (cytosol)
   Genes: NZ_CP028918_1_2706923_2706237 or NZ_CP028918_1_2709538_2707760

10. succinate dehydrogenase (menaquinol 7:0 proton), EC 1.3.5.1
   Fumarate [cytosol] + mql7 [extracellular space] ⇌ Succinate [cytosol] + Menaquinone 7 [extracellular space]
   Genes: NZ_CP028918_1_2706923_2706237

11. succinate dehydrogenase (methylmenaquinol 7: 0proton), EC 1.3.5.1
   Fumarate [cytosol] + methymenaquinol 7 [extracellular space] → Succinate [cytosol] + methylmenaquinone 7 [extracellular space]
   Genes: NZ_CP028918_1_2706923_2706237

12. anaerobic glycerol-3-phosphate dehydrogenase, EC 1.1.5.3
   Glycerol-3-phosphate + 2-Demethylmenaquinone 8 → Glycerone-phosphate + 2-Demethylmenaquinol 8  (cytosol)
   Genes: NZ_CP028918_1_716013_714517

13. glycerol-3-phosphate dehydrogenase (menaquinone-8), EC 1.1.5.3
   Glycerol-3-phosphate + Menaquinone 8 → Glycerone-phosphate + Menaquinol 8  (cytosol)
   Genes: NZ_CP028918_1_716013_714517